Organism: Aerosticca soli. Proteins placed by automatic annotation (unreviewed entries).

Sub-pathway: pyridoxine 5'-phosphate from D-erythrose 4-phosphate
Step 3 of 5: phosphoserine transaminase (EC 2.6.1.52). Genes: serC (ALSL_0448, A0A2Z6E3G9)
  4-(phosphooxy)-L-threonine + 2-oxoglutarate = (R)-3-hydroxy-2-oxo-4-phosphooxybutanoate + L-glutamate [RHEA:16573]
  O-phospho-L-serine + 2-oxoglutarate = 3-phosphooxypyruvate + L-glutamate [RHEA:14329]
Step 4 of 5: 4-hydroxythreonine-4-phosphate dehydrogenase (EC 1.1.1.262). Genes: pdxA (ALSL_2322, A0A2Z6E7E0)
  4-(phosphooxy)-L-threonine + NAD(+) = 3-amino-2-oxopropyl phosphate + CO2 + NADH [RHEA:32275]
Step 5 of 5: pyridoxine 5'-phosphate synthase (EC 2.6.99.2). Genes: pdxJ (ALSL_0010, A0A2Z6E276)
  3-amino-2-oxopropyl phosphate + 1-deoxy-D-xylulose 5-phosphate = pyridoxine 5'-phosphate + phosphate + 2 H2O + H(+) [RHEA:15265]

Pathway: pyridoxine 5'-phosphate biosynthesis (cofactor biosynthesis) in Aerosticca soli.
